A KEGG organism pathway
Organism: Nitrosomonas stercoris (Prokaryotes > Bacteria > Betaproteobacteria > Nitrosomonas)
Genes are placed on KEGG's reference pathway by orthology. The organism may not use every step.

[Reactions]
Trinitrotoluene => 4-Hydroxylamino-2,6-dinitrotoluene. Trinitrotoluene + 2 NADPH + 2 H+ <=> 4-Hydroxylamino-2,6-dinitrotoluene + 2 NADP+ + H2O (R08014, EC 1.-.-.-). Catalysed by N-ethylmaleimide reductase: Nstercoris_00527.
Trinitrotoluene => 4-Hydroxylamino-2,6-dinitrotoluene. Trinitrotoluene + 2 NADH + 2 H+ <=> 4-Hydroxylamino-2,6-dinitrotoluene + 2 NAD+ + H2O (R08017, EC 1.-.-.-). Catalysed by N-ethylmaleimide reductase: Nstercoris_00527.
Trinitrotoluene => 2-Hydroxylamino-4,6-dinitrotoluene. Trinitrotoluene + 2 NADH + 2 H+ <=> 2-Hydroxylamino-4,6-dinitrotoluene + 2 NAD+ + H2O (R08042, EC 1.-.-.-). Catalysed by N-ethylmaleimide reductase: Nstercoris_00527.

This pathway is Nitrotoluene degradation - Nitrosomonas stercoris.
KEGG pathway nst00633
Class: Metabolism > Xenobiotics biodegradation and metabolism
